Cysteine and methionine metabolism in Psychrobacter glaciei
Subsystem of Psychrobacter_glaciei_A27_bc71_testmultiplegenomes (TheMEMOLab/SalmonMicrobialGenomeAtlas_SMGA), a genome-scale metabolic model of Psychrobacter glaciei. It holds 15 reactions and 17 genes.
The model file names no subsystems; reactions are grouped by the subsystem or pathway that their identifiers have in BiGG, VMH, KEGG or MetaCyc, so a group may be only a fragment of its pathway.

1. S Adenosyl L homocysteine hydrolase, EC 3.3.1.1
   H2O + S-Adenosyl-L-homocysteine <-> Adenosine + L-Homocysteine  (cytosol)
   Genes: Psychrobacter_glaciei_A27_bc71__testmultiplegenomes.RAST.CDS.1904

2. 5 Methyltetrahydrofolate L homocysteine S methyltransferase, EC 2.1.1.13
   L-Homocysteine + 5-Methyltetrahydrofolate <-> L-Methionine + 5,6,7,8-Tetrahydrofolate  (cytosol)
   Genes: Psychrobacter_glaciei_A27_bc71__testmultiplegenomes.RAST.CDS.767 or Psychrobacter_glaciei_A27_bc71__testmultiplegenomes.RAST.CDS.766

3. ATP L methionine S adenosyltransferase, EC 2.5.1.6
   ATP + H2O + L-Methionine -> H+ + Phosphate + Diphosphate + S-Adenosyl-L-methionine  (cytosol)
   Genes: Psychrobacter_glaciei_A27_bc71__testmultiplegenomes.RAST.CDS.2189 or Psychrobacter_glaciei_A27_bc71__testmultiplegenomes.RAST.CDS.2190

4. 5 Methyltetrahydropteroyltri L glutamate L homocysteine S methyltransferase, EC 2.1.1.14
   L-Homocysteine + 5mthglu <-> L-Methionine + thglu  (cytosol)
   Genes: Psychrobacter_glaciei_A27_bc71__testmultiplegenomes.RAST.CDS.1985

5. L methionine oxidized thioredoxin S oxidoreductase, EC 1.8.4.13, 1.8.4.14
   H2O + L-Methionine + Oxidized thioredoxin <-> Reduced thioredoxin + L-Methionine Sulfoxide  (cytosol)
   Genes: (Psychrobacter_glaciei_A27_bc71__testmultiplegenomes.RAST.CDS.1879 or Psychrobacter_glaciei_A27_bc71__testmultiplegenomes.RAST.CDS.2882) or Psychrobacter_glaciei_A27_bc71__testmultiplegenomes.RAST.CDS.1880

6. O acetyl L homoserine acetate lyase L homocysteine forming
   O Acetyl L homoserine + Thiosulfate + Reduced thioredoxin -> H+ + L-Homocysteine + Acetate + Sulfite + Oxidized thioredoxin  (cytosol)
   Genes: Psychrobacter_glaciei_A27_bc71__testmultiplegenomes.RAST.CDS.1280 or Psychrobacter_glaciei_A27_bc71__testmultiplegenomes.RAST.CDS.2836

7. O3 Acetyl L serine acetate lyase adding hydrogen sulfide, EC 2.5.1.47, 2.5.1.48
   O-Acetyl-L-serine + Thiosulfate <-> H+ + Acetate + S-Sulfo-L-cysteine  (cytosol)
   Genes: Psychrobacter_glaciei_A27_bc71__testmultiplegenomes.RAST.CDS.668

8. acetyl CoA L serine O acetyltransferase, EC 2.3.1.30
   Acetyl-CoA + L-Serine -> CoA + O-Acetyl-L-serine  (cytosol)
   Genes: Psychrobacter_glaciei_A27_bc71__testmultiplegenomes.RAST.CDS.1572

9. O3 acetyl L serine hydrogen sulfide 2 amino 2 carboxyethyltransferase, EC 2.5.1.47, 2.5.1.65
   O-Acetyl-L-serine + Hydrogen sulfide -> Acetate + L-Cysteine  (cytosol)
   Genes: Psychrobacter_glaciei_A27_bc71__testmultiplegenomes.RAST.CDS.668

10. L Cysteine 2 oxoglutarate aminotransferase, EC 2.6.1.1, 2.6.1.3
   2-Oxoglutarate + L-Cysteine <-> L-Glutamate + Mercaptopyruvate  (cytosol)
   Genes: Psychrobacter_glaciei_A27_bc71__testmultiplegenomes.RAST.CDS.1947 or Psychrobacter_glaciei_A27_bc71__testmultiplegenomes.RAST.CDS.2311

11. O Succinyl L homoserine succinate lyase adding cysteine, EC 2.5.1.48, 4.2.99.9
   L-Cysteine + O-Succinyl-L-homoserine <-> H+ + Succinate + L-Cystathionine  (cytosol)
   Genes: Psychrobacter_glaciei_A27_bc71__testmultiplegenomes.RAST.CDS.1280 or Psychrobacter_glaciei_A27_bc71__testmultiplegenomes.RAST.CDS.2836

12. S methyl 5 thioadenosine phosphate S methyl 5 thio alpha D ribosyl transferase, EC 2.4.2.28
   Phosphate + 5-Methylthioadenosine <-> Adenine + 5-Methylthio-5-deoxy-D-ribose 1-phosphate  (cytosol)
   Genes: Psychrobacter_glaciei_A27_bc71__testmultiplegenomes.RAST.CDS.1219

13. Acetyl CoA L homoserine O acetyltransferase, EC 2.3.1.31
   Acetyl-CoA + L-Homoserine -> CoA + O Acetyl L homoserine  (cytosol)
   Genes: Psychrobacter_glaciei_A27_bc71__testmultiplegenomes.RAST.CDS.706

14. O acetyl L homoserine hydrogen sulfide S 3 amino 3 carboxypropyltransferase, EC 2.5.1.49, 4.2.99.10
   Hydrogen sulfide + O Acetyl L homoserine -> L-Homocysteine + Acetate  (cytosol)
   Genes: Psychrobacter_glaciei_A27_bc71__testmultiplegenomes.RAST.CDS.2836 or Psychrobacter_glaciei_A27_bc71__testmultiplegenomes.RAST.CDS.1280

15. O4 succinyl L homoserine hydrogen sulfide S 3 amino 3 carboxypropyltransferase, EC 2.5.1.-, 2.5.1.48
   Hydrogen sulfide + O-Succinyl-L-homoserine -> L-Homocysteine + Succinate  (cytosol)
   Genes: Psychrobacter_glaciei_A27_bc71__testmultiplegenomes.RAST.CDS.2836 or Psychrobacter_glaciei_A27_bc71__testmultiplegenomes.RAST.CDS.1280